# Carubv10027246m.g targets (part 2 of 2)

Organism: Capsella rubella
Source: PlantRegMap
Method: promoter scan with the factor's binding motif, no further support

Genes with the motif in their promoter, continued:
Carubv10014429m.g, Carubv10014490m.g, Carubv10014510m.g, Carubv10014551m.g, Carubv10014557m.g, Carubv10014563m.g, Carubv10014583m.g, Carubv10014586m.g, Carubv10014627m.g, Carubv10014647m.g, Carubv10014656m.g, Carubv10014662m.g, Carubv10014670m.g, Carubv10014675m.g, Carubv10014688m.g, Carubv10014691m.g, Carubv10014702m.g, Carubv10014741m.g, Carubv10014743m.g, Carubv10014756m.g, Carubv10014767m.g, Carubv10014768m.g, Carubv10014783m.g, Carubv10014784m.g, Carubv10014827m.g,
Carubv10014843m.g, Carubv10014854m.g, Carubv10014905m.g, Carubv10014912m.g, Carubv10014930m.g, Carubv10014931m.g, Carubv10014966m.g, Carubv10014979m.g, Carubv10014994m.g, Carubv10015003m.g, Carubv10015020m.g, Carubv10015032m.g, Carubv10015039m.g, Carubv10015093m.g, Carubv10015120m.g, Carubv10015170m.g, Carubv10015187m.g, Carubv10015197m.g, Carubv10015227m.g, Carubv10015241m.g, Carubv10015257m.g, Carubv10015265m.g, Carubv10015293m.g, Carubv10015305m.g, Carubv10015334m.g,
Carubv10015346m.g, Carubv10015350m.g, Carubv10015377m.g, Carubv10015378m.g, Carubv10015386m.g, Carubv10015420m.g, Carubv10015430m.g, Carubv10015438m.g, Carubv10015454m.g, Carubv10015501m.g, Carubv10015504m.g, Carubv10015523m.g, Carubv10015526m.g, Carubv10015531m.g, Carubv10015535m.g, Carubv10015537m.g, Carubv10015592m.g, Carubv10015595m.g, Carubv10015628m.g, Carubv10015629m.g, Carubv10015630m.g, Carubv10015635m.g, Carubv10015645m.g, Carubv10015656m.g, Carubv10015672m.g,
Carubv10015676m.g, Carubv10015691m.g, Carubv10015708m.g, Carubv10015711m.g, Carubv10015718m.g, Carubv10015735m.g, Carubv10015744m.g, Carubv10015770m.g, Carubv10015786m.g, Carubv10015804m.g, Carubv10015819m.g, Carubv10015822m.g, Carubv10015825m.g, Carubv10015830m.g, Carubv10015833m.g, Carubv10015834m.g, Carubv10015843m.g, Carubv10015849m.g, Carubv10015852m.g, Carubv10015865m.g, Carubv10015894m.g, Carubv10015897m.g, Carubv10015911m.g, Carubv10015917m.g, Carubv10015936m.g,
Carubv10015957m.g, Carubv10015962m.g, Carubv10015976m.g, Carubv10015983m.g, Carubv10015991m.g, Carubv10015993m.g, Carubv10016003m.g, Carubv10016033m.g, Carubv10016042m.g, Carubv10016088m.g, Carubv10016109m.g, Carubv10016134m.g, Carubv10016141m.g, Carubv10016163m.g, Carubv10016168m.g, Carubv10016193m.g, Carubv10016199m.g, Carubv10016200m.g, Carubv10016214m.g, Carubv10016270m.g, Carubv10016276m.g, Carubv10016277m.g, Carubv10016282m.g, Carubv10016304m.g, Carubv10016310m.g,
Carubv10016312m.g, Carubv10016315m.g, Carubv10016325m.g, Carubv10016333m.g, Carubv10016339m.g, Carubv10016342m.g, Carubv10016346m.g, Carubv10016352m.g, Carubv10016353m.g, Carubv10016357m.g, Carubv10016376m.g, Carubv10016396m.g, Carubv10016445m.g, Carubv10016463m.g, Carubv10016466m.g, Carubv10016475m.g, Carubv10016479m.g, Carubv10016505m.g, Carubv10016525m.g, Carubv10016537m.g, Carubv10016558m.g, Carubv10016611m.g, Carubv10016612m.g, Carubv10016687m.g, Carubv10016691m.g,
Carubv10016707m.g, Carubv10016747m.g, Carubv10016750m.g, Carubv10016771m.g, Carubv10016788m.g, Carubv10016818m.g, Carubv10016819m.g, Carubv10016837m.g, Carubv10016859m.g, Carubv10016868m.g, Carubv10016939m.g, Carubv10016955m.g, Carubv10016971m.g, Carubv10016984m.g, Carubv10017008m.g, Carubv10017036m.g, Carubv10017052m.g, Carubv10017063m.g, Carubv10017069m.g, Carubv10017123m.g, Carubv10017145m.g, Carubv10017170m.g, Carubv10017211m.g, Carubv10017219m.g, Carubv10017226m.g,
Carubv10017267m.g, Carubv10017290m.g, Carubv10017327m.g, Carubv10017364m.g, Carubv10017378m.g, Carubv10017391m.g, Carubv10017408m.g, Carubv10017448m.g, Carubv10017457m.g, Carubv10017469m.g, Carubv10017520m.g, Carubv10017530m.g, Carubv10017581m.g, Carubv10017586m.g, Carubv10017604m.g, Carubv10017614m.g, Carubv10017649m.g, Carubv10017659m.g, Carubv10017676m.g, Carubv10017692m.g, Carubv10017697m.g, Carubv10017700m.g, Carubv10017704m.g, Carubv10017710m.g, Carubv10017753m.g,
Carubv10017755m.g, Carubv10017806m.g, Carubv10017938m.g, Carubv10017949m.g, Carubv10017976m.g, Carubv10018008m.g, Carubv10018017m.g, Carubv10018020m.g, Carubv10018030m.g, Carubv10018031m.g, Carubv10018087m.g, Carubv10018094m.g, Carubv10018097m.g, Carubv10018123m.g, Carubv10018129m.g, Carubv10018195m.g, Carubv10018237m.g, Carubv10018255m.g, Carubv10018288m.g, Carubv10018296m.g, Carubv10018303m.g, Carubv10018308m.g, Carubv10018315m.g, Carubv10018317m.g, Carubv10018320m.g,
Carubv10018341m.g, Carubv10018345m.g, Carubv10018373m.g, Carubv10018385m.g, Carubv10018388m.g, Carubv10018407m.g, Carubv10018425m.g, Carubv10018434m.g, Carubv10018438m.g, Carubv10018443m.g, Carubv10018457m.g, Carubv10018477m.g, Carubv10018486m.g, Carubv10018490m.g, Carubv10018555m.g, Carubv10018561m.g, Carubv10018566m.g, Carubv10018596m.g, Carubv10018601m.g, Carubv10018654m.g, Carubv10018655m.g, Carubv10018656m.g, Carubv10018657m.g, Carubv10018664m.g, Carubv10018671m.g,
Carubv10018688m.g, Carubv10018690m.g, Carubv10018693m.g, Carubv10018702m.g, Carubv10018717m.g, Carubv10018742m.g, Carubv10018751m.g, Carubv10018761m.g, Carubv10018769m.g, Carubv10018774m.g, Carubv10018820m.g, Carubv10018839m.g, Carubv10018874m.g, Carubv10018892m.g, Carubv10018944m.g, Carubv10018949m.g, Carubv10018956m.g, Carubv10018988m.g, Carubv10018993m.g, Carubv10019005m.g, Carubv10019006m.g, Carubv10019008m.g, Carubv10019011m.g, Carubv10019033m.g, Carubv10019053m.g,
Carubv10019054m.g, Carubv10019063m.g, Carubv10019067m.g, Carubv10019075m.g, Carubv10019079m.g, Carubv10019083m.g, Carubv10019093m.g, Carubv10019095m.g, Carubv10019102m.g, Carubv10019110m.g, Carubv10019130m.g, Carubv10019166m.g, Carubv10019182m.g, Carubv10019187m.g, Carubv10019191m.g, Carubv10019207m.g, Carubv10019215m.g, Carubv10019228m.g, Carubv10019249m.g, Carubv10019286m.g, Carubv10019337m.g, Carubv10019345m.g, Carubv10019350m.g, Carubv10019354m.g, Carubv10019360m.g,
Carubv10019368m.g, Carubv10019372m.g, Carubv10019377m.g, Carubv10019383m.g, Carubv10019405m.g, Carubv10019406m.g, Carubv10019418m.g, Carubv10019419m.g, Carubv10019452m.g, Carubv10019455m.g, Carubv10019459m.g, Carubv10019465m.g, Carubv10019472m.g, Carubv10019506m.g, Carubv10019514m.g, Carubv10019539m.g, Carubv10019542m.g, Carubv10019544m.g, Carubv10019547m.g, Carubv10019551m.g, Carubv10019558m.g, Carubv10019559m.g, Carubv10019566m.g, Carubv10019567m.g, Carubv10019581m.g,
Carubv10019589m.g, Carubv10019597m.g, Carubv10019609m.g, Carubv10019629m.g, Carubv10019664m.g, Carubv10019696m.g, Carubv10019756m.g, Carubv10019783m.g, Carubv10019796m.g, Carubv10019816m.g, Carubv10019819m.g, Carubv10019825m.g, Carubv10019841m.g, Carubv10019861m.g, Carubv10019872m.g, Carubv10019890m.g, Carubv10019902m.g, Carubv10019936m.g, Carubv10019957m.g, Carubv10019968m.g, Carubv10019970m.g, Carubv10019983m.g, Carubv10019991m.g, Carubv10020002m.g, Carubv10020035m.g,
Carubv10020081m.g, Carubv10020111m.g, Carubv10020135m.g, Carubv10020155m.g, Carubv10020185m.g, Carubv10020211m.g, Carubv10020219m.g, Carubv10020233m.g, Carubv10020234m.g, Carubv10020235m.g, Carubv10020279m.g, Carubv10020347m.g, Carubv10020374m.g, Carubv10020375m.g, Carubv10020408m.g, Carubv10020415m.g, Carubv10020430m.g, Carubv10020443m.g, Carubv10020461m.g, Carubv10020469m.g, Carubv10020471m.g, Carubv10020477m.g, Carubv10020484m.g, Carubv10020490m.g, Carubv10020547m.g,
Carubv10020574m.g, Carubv10020593m.g, Carubv10020608m.g, Carubv10020665m.g, Carubv10020683m.g, Carubv10020692m.g, Carubv10020707m.g, Carubv10020718m.g, Carubv10020726m.g, Carubv10020728m.g, Carubv10020810m.g, Carubv10020816m.g, Carubv10020861m.g, Carubv10020931m.g, Carubv10020982m.g, Carubv10021030m.g, Carubv10021033m.g, Carubv10021095m.g, Carubv10021127m.g, Carubv10021128m.g, Carubv10021130m.g, Carubv10021143m.g, Carubv10021148m.g, Carubv10021156m.g, Carubv10021169m.g,
Carubv10021190m.g, Carubv10021255m.g, Carubv10021263m.g, Carubv10021270m.g, Carubv10021354m.g, Carubv10021355m.g, Carubv10021356m.g, Carubv10021365m.g, Carubv10021367m.g, Carubv10021386m.g, Carubv10021392m.g, Carubv10021399m.g, Carubv10021402m.g, Carubv10021404m.g, Carubv10021414m.g, Carubv10021438m.g, Carubv10021439m.g, Carubv10021451m.g, Carubv10021466m.g, Carubv10021495m.g, Carubv10021519m.g, Carubv10021533m.g, Carubv10021538m.g, Carubv10021539m.g, Carubv10021546m.g,
Carubv10021568m.g, Carubv10021573m.g, Carubv10021580m.g, Carubv10021600m.g, Carubv10021602m.g, Carubv10021614m.g, Carubv10021627m.g, Carubv10021661m.g, Carubv10021678m.g, Carubv10021680m.g, Carubv10021683m.g, Carubv10021726m.g, Carubv10021733m.g, Carubv10021734m.g, Carubv10021735m.g, Carubv10021765m.g, Carubv10021776m.g, Carubv10021782m.g, Carubv10021802m.g, Carubv10021832m.g, Carubv10021845m.g, Carubv10021851m.g, Carubv10021852m.g, Carubv10021872m.g, Carubv10021908m.g,
Carubv10021914m.g, Carubv10021936m.g, Carubv10021950m.g, Carubv10021957m.g, Carubv10021967m.g, Carubv10021990m.g, Carubv10022008m.g, Carubv10022012m.g, Carubv10022013m.g, Carubv10022029m.g, Carubv10022061m.g, Carubv10022077m.g, Carubv10022142m.g, Carubv10022155m.g, Carubv10022171m.g, Carubv10022172m.g, Carubv10022174m.g, Carubv10022211m.g, Carubv10022224m.g, Carubv10022227m.g, Carubv10022242m.g, Carubv10022273m.g, Carubv10022291m.g, Carubv10022295m.g, Carubv10022302m.g,
Carubv10022326m.g, Carubv10022334m.g, Carubv10022343m.g, Carubv10022345m.g, Carubv10022360m.g, Carubv10022371m.g, Carubv10022373m.g, Carubv10022427m.g, Carubv10022440m.g, Carubv10022457m.g, Carubv10022466m.g, Carubv10022467m.g, Carubv10022493m.g, Carubv10022533m.g, Carubv10022536m.g, Carubv10022537m.g, Carubv10022544m.g, Carubv10022570m.g, Carubv10022571m.g, Carubv10022607m.g, Carubv10022629m.g, Carubv10022647m.g, Carubv10022666m.g, Carubv10022673m.g, Carubv10022681m.g,
Carubv10022682m.g, Carubv10022699m.g, Carubv10022706m.g, Carubv10022707m.g, Carubv10022748m.g, Carubv10022847m.g, Carubv10022908m.g, Carubv10022923m.g, Carubv10022933m.g, Carubv10022946m.g, Carubv10022947m.g, Carubv10022991m.g, Carubv10022995m.g, Carubv10023005m.g, Carubv10023060m.g, Carubv10023069m.g, Carubv10023113m.g, Carubv10023129m.g, Carubv10023130m.g, Carubv10023142m.g, Carubv10023153m.g, Carubv10023160m.g, Carubv10023192m.g, Carubv10023217m.g, Carubv10023223m.g,
Carubv10023230m.g, Carubv10023236m.g, Carubv10023306m.g, Carubv10023342m.g, Carubv10023380m.g, Carubv10023390m.g, Carubv10023398m.g, Carubv10023406m.g, Carubv10023414m.g, Carubv10023428m.g, Carubv10023451m.g, Carubv10023462m.g, Carubv10023472m.g, Carubv10023480m.g, Carubv10023505m.g, Carubv10023511m.g, Carubv10023513m.g, Carubv10023565m.g, Carubv10023566m.g, Carubv10023572m.g, Carubv10023591m.g, Carubv10023629m.g, Carubv10023650m.g, Carubv10023695m.g, Carubv10023739m.g,
Carubv10023787m.g, Carubv10023801m.g, Carubv10023819m.g, Carubv10023827m.g, Carubv10023832m.g, Carubv10023837m.g, Carubv10023871m.g, Carubv10023887m.g, Carubv10023888m.g, Carubv10023925m.g, Carubv10023934m.g, Carubv10023956m.g, Carubv10023959m.g, Carubv10023969m.g, Carubv10023970m.g, Carubv10023982m.g, Carubv10024013m.g, Carubv10024022m.g, Carubv10024067m.g, Carubv10024100m.g, Carubv10024114m.g, Carubv10024122m.g, Carubv10024149m.g, Carubv10024173m.g, Carubv10024178m.g,
Carubv10024199m.g, Carubv10024211m.g, Carubv10024222m.g, Carubv10024245m.g, Carubv10024335m.g, Carubv10024342m.g, Carubv10024353m.g, Carubv10024378m.g, Carubv10024381m.g, Carubv10024417m.g, Carubv10024423m.g, Carubv10024445m.g, Carubv10024452m.g, Carubv10024466m.g, Carubv10024469m.g, Carubv10024470m.g, Carubv10024473m.g, Carubv10024499m.g, Carubv10024500m.g, Carubv10024504m.g, Carubv10024530m.g, Carubv10024531m.g, Carubv10024536m.g, Carubv10024538m.g, Carubv10024575m.g,
Carubv10024591m.g, Carubv10024603m.g, Carubv10024627m.g, Carubv10024644m.g, Carubv10024669m.g, Carubv10024678m.g, Carubv10024683m.g, Carubv10024693m.g, Carubv10024704m.g, Carubv10024721m.g, Carubv10024725m.g, Carubv10024746m.g, Carubv10024752m.g, Carubv10024755m.g, Carubv10024769m.g, Carubv10024773m.g, Carubv10024780m.g, Carubv10024784m.g, Carubv10024794m.g, Carubv10024798m.g, Carubv10024801m.g, Carubv10024811m.g, Carubv10024826m.g, Carubv10024857m.g, Carubv10024867m.g,
Carubv10024879m.g, Carubv10024904m.g, Carubv10024912m.g, Carubv10024924m.g, Carubv10024952m.g, Carubv10024956m.g, Carubv10024973m.g, Carubv10024983m.g, Carubv10025003m.g, Carubv10025004m.g, Carubv10025011m.g, Carubv10025031m.g, Carubv10025053m.g, Carubv10025059m.g, Carubv10025061m.g, Carubv10025065m.g, Carubv10025100m.g, Carubv10025113m.g, Carubv10025141m.g, Carubv10025143m.g, Carubv10025148m.g, Carubv10025158m.g, Carubv10025161m.g, Carubv10025184m.g, Carubv10025196m.g,
Carubv10025200m.g, Carubv10025204m.g, Carubv10025208m.g, Carubv10025213m.g, Carubv10025218m.g, Carubv10025240m.g, Carubv10025254m.g, Carubv10025255m.g, Carubv10025263m.g, Carubv10025265m.g, Carubv10025270m.g, Carubv10025272m.g, Carubv10025292m.g, Carubv10025297m.g, Carubv10025302m.g, Carubv10025309m.g, Carubv10025319m.g, Carubv10025324m.g, Carubv10025337m.g, Carubv10025381m.g, Carubv10025392m.g, Carubv10025393m.g, Carubv10025400m.g, Carubv10025411m.g, Carubv10025415m.g,
Carubv10025418m.g, Carubv10025423m.g, Carubv10025435m.g, Carubv10025446m.g, Carubv10025467m.g, Carubv10025471m.g, Carubv10025489m.g, Carubv10025490m.g, Carubv10025499m.g, Carubv10025525m.g, Carubv10025593m.g, Carubv10025596m.g, Carubv10025617m.g, Carubv10025626m.g, Carubv10025632m.g, Carubv10025656m.g, Carubv10025669m.g, Carubv10025670m.g, Carubv10025671m.g, Carubv10025694m.g, Carubv10025700m.g, Carubv10025701m.g, Carubv10025749m.g, Carubv10025757m.g, Carubv10025760m.g,
Carubv10025836m.g, Carubv10025873m.g, Carubv10025891m.g, Carubv10025904m.g, Carubv10025920m.g, Carubv10025926m.g, Carubv10025957m.g, Carubv10025964m.g, Carubv10025966m.g, Carubv10025969m.g, Carubv10025976m.g, Carubv10025979m.g, Carubv10025981m.g, Carubv10026034m.g, Carubv10026044m.g, Carubv10026106m.g, Carubv10026111m.g, Carubv10026113m.g, Carubv10026133m.g, Carubv10026137m.g, Carubv10026182m.g, Carubv10026215m.g, Carubv10026226m.g, Carubv10026232m.g, Carubv10026242m.g,
Carubv10026262m.g, Carubv10026343m.g, Carubv10026348m.g, Carubv10026364m.g, Carubv10026383m.g, Carubv10026392m.g, Carubv10026412m.g, Carubv10026481m.g, Carubv10026512m.g, Carubv10026534m.g, Carubv10026572m.g, Carubv10026575m.g, Carubv10026587m.g, Carubv10026590m.g, Carubv10026613m.g, Carubv10026635m.g, Carubv10026657m.g, Carubv10026661m.g, Carubv10026739m.g, Carubv10026785m.g, Carubv10026879m.g, Carubv10026905m.g, Carubv10026913m.g, Carubv10026919m.g, Carubv10026924m.g,
Carubv10026928m.g, Carubv10026936m.g, Carubv10026953m.g, Carubv10026962m.g, Carubv10026965m.g, Carubv10026978m.g, Carubv10026986m.g, Carubv10027011m.g, Carubv10027029m.g, Carubv10027031m.g, Carubv10027047m.g, Carubv10027055m.g, Carubv10027066m.g, Carubv10027072m.g, Carubv10027136m.g, Carubv10027163m.g, Carubv10027174m.g, Carubv10027196m.g, Carubv10027214m.g, Carubv10027278m.g, Carubv10027312m.g, Carubv10027314m.g, Carubv10027324m.g, Carubv10027344m.g, Carubv10027360m.g,
Carubv10027364m.g, Carubv10027384m.g, Carubv10027385m.g, Carubv10027386m.g, Carubv10027417m.g, Carubv10027442m.g, Carubv10027459m.g, Carubv10027492m.g, Carubv10027503m.g, Carubv10027507m.g, Carubv10027509m.g, Carubv10027533m.g, Carubv10027540m.g, Carubv10027552m.g, Carubv10027553m.g, Carubv10027557m.g, Carubv10027562m.g, Carubv10027587m.g, Carubv10027599m.g, Carubv10027605m.g, Carubv10027606m.g, Carubv10027624m.g, Carubv10027627m.g, Carubv10027636m.g, Carubv10027641m.g,
Carubv10027646m.g, Carubv10027652m.g, Carubv10027653m.g, Carubv10027672m.g, Carubv10027679m.g, Carubv10027687m.g, Carubv10027688m.g, Carubv10027698m.g, Carubv10027727m.g, Carubv10027747m.g, Carubv10027772m.g, Carubv10027774m.g, Carubv10027777m.g, Carubv10027795m.g, Carubv10027798m.g, Carubv10027813m.g, Carubv10027821m.g, Carubv10027847m.g, Carubv10027866m.g, Carubv10027890m.g, Carubv10027900m.g, Carubv10027903m.g, Carubv10027915m.g, Carubv10027922m.g, Carubv10027942m.g,
Carubv10027965m.g, Carubv10027978m.g, Carubv10027980m.g, Carubv10027985m.g, Carubv10027991m.g, Carubv10027999m.g, Carubv10028008m.g, Carubv10028027m.g, Carubv10028034m.g, Carubv10028043m.g, Carubv10028050m.g, Carubv10028055m.g, Carubv10028073m.g, Carubv10028095m.g, Carubv10028121m.g, Carubv10028156m.g, Carubv10028175m.g, Carubv10028186m.g, Carubv10028197m.g, Carubv10028201m.g, Carubv10028252m.g, Carubv10028253m.g, Carubv10028254m.g, Carubv10028278m.g, Carubv10028280m.g,
Carubv10028285m.g, Carubv10028298m.g, Carubv10028303m.g, Carubv10028307m.g, Carubv10028314m.g, Carubv10028340m.g, Carubv10028349m.g, Carubv10028350m.g, Carubv10028351m.g, Carubv10028368m.g, Carubv10028379m.g, Carubv10028380m.g, Carubv10028385m.g, Carubv10028392m.g, Carubv10028406m.g, Carubv10028430m.g, Carubv10028438m.g, Carubv10028441m.g, Carubv10028444m.g, Carubv10028462m.g, Carubv10028471m.g, Carubv10028485m.g, Carubv10028491m.g, Carubv10028496m.g, Carubv10028520m.g,
Carubv10028535m.g, Carubv10028584m.g, Carubv10028594m.g, Carubv10028600m.g, Carubv10028624m.g, Carubv10028633m.g, Carubv10028638m.g, Carubv10028653m.g, Carubv10028664m.g, Carubv10028674m.g
